(R)-mevalonate biosynthesis in Halobellus salinus

Class: Metabolic intermediate biosynthesis. Proteins placed by automatic annotation (unreviewed entries).

Sub-pathway: (R)-mevalonate from acetyl-CoA
Step 3 of 3: hydroxymethylglutaryl-CoA reductase (NADPH) (EC 1.1.1.34). Genes: GCM10008995_14480 (A0A830EHK7)
  (R)-mevalonate + 2 NADP(+) + CoA = (3S)-3-hydroxy-3-methylglutaryl-CoA + 2 NADPH + 2 H(+) [RHEA:15989]
